tetrahydrofolate salvage from 5,10-methenyltetrahydrofolate

Organism: Lactuca sativa
Source: LettuceCyc enzyme list, placed on PMN pathways by enzyme name (computationally predicted pathway/genome database)

Identifier: PWY-6613
Synonyms: folic acid salvage; folate salvage; THF salvage
Pathway class: Folate Biosynthesis
Linked pathways: 5,6,7,8-tetrahydrofolate -> folate polyglutamylation
Evidence in the reference record: experimental

Summary (from the reference record of this pathway):
General Background

Tetrahydrofolate (vitamin B9) and its derivatives, commonly termed folates, are essential cofactors that facilitate the transfer of one-carbon units from donor molecules into important biosynthetic pathways leading to methionine, purine, and pyrimidine biosynthesis. Folates also mediate the interconversion of serine and glycine, play a role in histidine catabolism [PMID 11001804], and in plants are also involved in photorespiration, amino acid metabolism and chloroplastic protein biosynthesis [PMID 11960743] [PMID 12644692].

Folates are abundant in green leaves, and folic acid was initially isolated from a large amount (four tons) of spinach leaves. The name folate is derived from the Latin folium (leaf) [PMID 3067148].

Folates are modified by the addition of glutamate moieties conjugated one to another via a series of γ-glutamyl links to form an oligo-γ-glutamyl tail. The polyglutamylated forms are usually preferred by the enzymes that use folates since the turnover rate of those compounds is markedly increased [PMID 9190084]. In addition, in eukaryotic cells the glutamylated forms of folate facilitate the retention of the vitamin within the cell and its subcellular compartments [PMID 1916088].

tetrahydropteroyl mono-L-glutamate (H4PteGlu1) is merely the parent structure of this large family of coenzymes. Members of the family differ in the oxidation state of the pteridine ring, the character of the one-carbon substituent at the N5 and N10 positions (see folate transformations I), and the number of conjugated glutamate residues (see folate polyglutamylation).

About This Pathway

While plants and many microorganisms can synthesize folate coenzymes by the de novo synthesis pathway (see superpathway of tetrahydrofolate biosynthesis), many of them are also capable of salvaging folate from different varieties, such as the 5,10-methenyl form, or the 5- or 10-formyl forms. This pathway describes the conversion of pre-existing 5,10-methylene-tetrahydrofolate and N10-formyl-tetrahydrofolate to tetrahydrofolate.

As vertebrates are not able to synthesize folate in vivo, they are absolutely dependent on nutritional sources, making folate a vitamin. Food folates exist mainly as the polyglutamylated forms N5-methyl-tetrahydrofolate and N10-formyl-tetrahydrofolate (formyl-H4PteGlun) [PMID 405403]. The polyglutamyl folates are first hydrolyzed to monoglutamate forms by γ-glutamyl hydrolase, and subsequently metabolized into N5-methyl-tetrahydropteroyl mono-L-glutamate. More about that process is found at the pathway glutamate removal from folates.

Insufficient supply of the vitamin in vertebrates leads to anemia in adults, and has been shown to cause neural tube malformation in human embryos [PMID 11744531]. In addition, folate defficiency has been linked to a number of other birth defects, several types of cancer, dementia, affective disorders, Down's syndrom, and serious conditions affecting pregnancy outcome (for a review, see [PMID 11001804]).

Steps:
1. a 5,10-methenyltetrahydrofolate + H2O <=> an N10-formyltetrahydrofolate + H+ (EC 3.5.4.9; METHENYLTHFCYCLOHYDRO-RXN)
   enzyme: methenyltetrahydrofolate cyclohydrolase, encoded by LSAT_1_V5_GN_2_63561, LSAT_1_V5_GN_5_153480, LSAT_1_V5_GN_3_43481, LSAT_1_V5_GN_7_5121, LSAT_1_V5_GN_9_51801, LSAT_1_V5_GN_4_163640
2. an N10-formyltetrahydrofolate + N1-(5-phospho-β-D-ribosyl)glycinamide => a tetrahydrofolate + N2-formyl-N1-(5-phospho-β-D-ribosyl)glycinamide + H+ (EC 2.1.2.2; GART-RXN)
   enzyme: phosphoribosylglycinamide formyltransferase, encoded by LSAT_1_V5_GN_5_121860, LSAT_1_V5_GN_3_44480

Genes (8): LSAT_1_V5_GN_2_63561, LSAT_1_V5_GN_5_153480, LSAT_1_V5_GN_3_43481, LSAT_1_V5_GN_7_5121, LSAT_1_V5_GN_9_51801, LSAT_1_V5_GN_4_163640, LSAT_1_V5_GN_5_121860, LSAT_1_V5_GN_3_44480
